Glycosylphosphatidylinositol-anchor biosynthesis in Sclerotinia borealis F-4128

Class: Glycolipid biosynthesis. Proteins placed by automatic annotation (unreviewed entries).

Other members. Genes: SBOR_7847 (W9C4T5), SBOR_7420 (W9C603), SBOR_9153 (W9C6D0), SBOR_7343 (W9C8Y8), SBOR_5092 (W9CCM5), SBOR_5906 (W9CCX8), SBOR_4777 (W9CDK2), SBOR_5372 (W9CEF5), SBOR_5721 (W9CH99), SBOR_5359 (W9CI60), SBOR_3894 (W9CIL0), SBOR_2300 (W9CKK9), SBOR_1316 (W9CQL7), SBOR_2616 (W9CR78), SBOR_2344 (W9CRZ8), SBOR_0234 (W9CXI1)
